EMBL GEMs Cetobacterium ceti ATCC 700028: Cell Envelope Biosynthesis
Organism: Cetobacterium ceti ATCC 700028
94 reactions and 35 genes.
The model file names no subsystems; reactions are grouped by the subsystem or pathway that their identifiers have in BiGG, VMH, KEGG or MetaCyc, so a group may be only a fragment of its pathway.

1. 3-oxoacyl-[acyl-carrier-protein] reductase (n-C4:0), EC 1.1.1.100
   Acetoacetyl-ACP + H+ + NADPH ⇌ (3R)-3-Hydroxyacyl-[acyl-carrier protein] + NADP+  (cytosol)
   Genes: WP_078693888.1

2. 3-hydroxyacyl-[acyl-carrier-protein] dehydratase (n-C4:0), EC 4.2.1.58
   (3R)-3-Hydroxyacyl-[acyl-carrier protein] → But-2-enoyl-[acyl-carrier protein] + H2O  (cytosol)
   Genes: WP_078692661.1

3. Enoyl-[acyl-carrier-protein] reductase (NADH) (n-C4:0), EC 2.3.1.-
   But-2-enoyl-[acyl-carrier protein] + H+ + NADH → Butyryl-ACP (n-C4:0ACP) + NAD+  (cytosol)
   Genes: WP_078692817.1

4. 3-oxoacyl-[acyl-carrier-protein] synthase (n-C6:0), EC 2.3.1.86
   Butyryl-ACP (n-C4:0ACP) + H+ + Malonyl-[acyl-carrier protein] → 3-Oxohexanoyl-[acyl-carrier protein] + Acyl carrier protein + CO2  (cytosol)
   Genes: WP_078693226.1 or WP_078693229.1

5. 3-oxoacyl-[acyl-carrier-protein] reductase (n-C6:0), EC 2.3.1.86
   3-Oxohexanoyl-[acyl-carrier protein] + H+ + NADPH ⇌ (R)-3-Hydroxyhexanoyl-[acyl-carrier protein] + NADP+  (cytosol)
   Genes: WP_078693888.1

6. 3-hydroxyacyl-[acyl-carrier-protein] dehydratase (n-C6:0), EC 4.2.1.59
   (R)-3-Hydroxyhexanoyl-[acyl-carrier protein] → H2O + Trans-Hex-2-enoyl-[acyl-carrier protein]  (cytosol)
   Genes: WP_078692661.1

7. Enoyl-[acyl-carrier-protein] reductase (NADH) (n-C6:0), EC 2.3.1.-
   H+ + NADH + Trans-Hex-2-enoyl-[acyl-carrier protein] → Hexanoyl-ACP (n-C6:0ACP) + NAD+  (cytosol)
   Genes: WP_078692817.1

8. 3-oxoacyl-[acyl-carrier-protein] synthase (n-C8:0), EC 2.3.1.86
   H+ + Hexanoyl-ACP (n-C6:0ACP) + Malonyl-[acyl-carrier protein] → 3-Oxooctanoyl-[acyl-carrier protein] + Acyl carrier protein + CO2  (cytosol)
   Genes: WP_078693226.1 or WP_078693229.1

9. 3-oxoacyl-[acyl-carrier-protein] reductase (n-C8:0), EC 2.3.1.86
   3-Oxooctanoyl-[acyl-carrier protein] + H+ + NADPH ⇌ (R)-3-Hydroxyoctanoyl-[acyl-carrier protein] + NADP+  (cytosol)
   Genes: WP_078693888.1

10. 3-hydroxyacyl-[acyl-carrier-protein] dehydratase (n-C8:0), EC 4.2.1.59
   (R)-3-Hydroxyoctanoyl-[acyl-carrier protein] → H2O + Trans-Oct-2-enoyl-[acyl-carrier protein]  (cytosol)
   Genes: WP_078692661.1

11. Enoyl-[acyl-carrier-protein] reductase (NADH) (n-C8:0), EC 2.3.1.-
   H+ + NADH + Trans-Oct-2-enoyl-[acyl-carrier protein] → NAD+ + Octanoyl-ACP (n-C8:0ACP)  (cytosol)
   Genes: WP_078692817.1

12. 3-oxoacyl-[acyl-carrier-protein] synthase (n-C10:0), EC 2.3.1.86
   H+ + Malonyl-[acyl-carrier protein] + Octanoyl-ACP (n-C8:0ACP) → 3-Oxodecanoyl-[acyl-carrier protein] + Acyl carrier protein + CO2  (cytosol)
   Genes: WP_078693226.1 or WP_078693229.1

13. 3-oxoacyl-[acyl-carrier-protein] reductase (n-C10:0), EC 2.3.1.86
   3-Oxodecanoyl-[acyl-carrier protein] + H+ + NADPH ⇌ (R)-3-Hydroxydecanoyl-[acyl-carrier protein] + NADP+  (cytosol)
   Genes: WP_078693888.1

14. 3-hydroxyacyl-[acyl-carrier-protein] dehydratase (n-C10:0), EC 4.2.1.59
   (R)-3-Hydroxydecanoyl-[acyl-carrier protein] → H2O + Trans-Dec-2-enoyl-[acyl-carrier protein]  (cytosol)
   Genes: WP_078692661.1

15. Enoyl-[acyl-carrier-protein] reductase (NADH) (n-C10:0), EC 2.3.1.-
   H+ + NADH + Trans-Dec-2-enoyl-[acyl-carrier protein] → Decanoyl-ACP (n-C10:0ACP) + NAD+  (cytosol)
   Genes: WP_078692817.1

16. 3-oxoacyl-[acyl-carrier-protein] synthase (n-C12:0), EC 2.3.1.86
   Decanoyl-ACP (n-C10:0ACP) + H+ + Malonyl-[acyl-carrier protein] → 3-Oxododecanoyl-[acyl-carrier protein] + Acyl carrier protein + CO2  (cytosol)
   Genes: WP_078693226.1 or WP_078693229.1

17. 3-oxoacyl-[acyl-carrier-protein] reductase (n-C12:0), EC 2.3.1.86
   3-Oxododecanoyl-[acyl-carrier protein] + H+ + NADPH ⇌ (R)-3-Hydroxydodecanoyl-[acyl-carrier protein] + NADP+  (cytosol)
   Genes: WP_078693888.1

18. 3-hydroxyacyl-[acyl-carrier-protein] dehydratase (n-C12:0), EC 4.2.1.59
   (R)-3-Hydroxydodecanoyl-[acyl-carrier protein] → H2O + Trans-Dodec-2-enoyl-[acyl-carrier protein]  (cytosol)
   Genes: WP_078692661.1

19. Enoyl-[acyl-carrier-protein] reductase (NADH) (n-C12:0), EC 2.3.1.-
   H+ + NADH + Trans-Dodec-2-enoyl-[acyl-carrier protein] → Dodecanoyl-ACP (n-C12:0ACP) + NAD+  (cytosol)
   Genes: WP_078692817.1

20. 3-oxoacyl-[acyl-carrier-protein] synthase (n-C14:0), EC 2.3.1.86
   Dodecanoyl-ACP (n-C12:0ACP) + H+ + Malonyl-[acyl-carrier protein] → 3-Oxotetradecanoyl-[acyl-carrier protein] + Acyl carrier protein + CO2  (cytosol)
   Genes: WP_078693226.1 or WP_078693229.1

21. 3-oxoacyl-[acyl-carrier-protein] reductase (n-C14:0), EC 2.3.1.86
   3-Oxotetradecanoyl-[acyl-carrier protein] + H+ + NADPH ⇌ (R)-3-Hydroxytetradecanoyl-[acyl-carrier protein] + NADP+  (cytosol)
   Genes: WP_078693888.1

22. 3-hydroxyacyl-[acyl-carrier-protein] dehydratase (n-C14:0), EC 4.2.1.59
   (R)-3-Hydroxytetradecanoyl-[acyl-carrier protein] → H2O + Trans-Tetradec-2-enoyl-[acyl-carrier protein]  (cytosol)
   Genes: WP_078692661.1

23. Enoyl-[acyl-carrier-protein] reductase (NADH) (n-C14:0), EC 2.3.1.-
   H+ + NADH + Trans-Tetradec-2-enoyl-[acyl-carrier protein] → Myristoyl-ACP (n-C14:0ACP) + NAD+  (cytosol)
   Genes: WP_078692817.1

24. 3-oxoacyl-[acyl-carrier-protein] synthase (n-C16:0), EC 2.3.1.86
   H+ + Malonyl-[acyl-carrier protein] + Myristoyl-ACP (n-C14:0ACP) → 3-Oxohexadecanoyl-[acyl-carrier protein] + Acyl carrier protein + CO2  (cytosol)
   Genes: WP_078693226.1 or WP_078693229.1

25. 3-oxoacyl-[acyl-carrier-protein] reductase (n-C16:0), EC 2.3.1.86
   3-Oxohexadecanoyl-[acyl-carrier protein] + H+ + NADPH ⇌ R-3-hydroxypalmitoyl-[acyl-carrier protein] + NADP+  (cytosol)
   Genes: WP_078693888.1

26. 3-hydroxyacyl-[acyl-carrier-protein] dehydratase (n-C16:0), EC 4.2.1.59
   R-3-hydroxypalmitoyl-[acyl-carrier protein] → H2O + Trans-Hexadec-2-enoyl-[acyl-carrier protein]  (cytosol)
   Genes: WP_078692661.1

27. Enoyl-[acyl-carrier-protein] reductase (NADH) (n-C16:0), EC 1.3.1.9
   H+ + NADH + Trans-Hexadec-2-enoyl-[acyl-carrier protein] → NAD+ + Palmitoyl-ACP (n-C16:0ACP)  (cytosol)
   Genes: WP_078692817.1

28. 3-oxoacyl-[acyl-carrier-protein] synthase (n-C18:0), EC 2.3.1.41
   H+ + Malonyl-[acyl-carrier protein] + Palmitoyl-ACP (n-C16:0ACP) → 3-Oxooctadecanoyl-[acyl-carrier protein] + Acyl carrier protein + CO2  (cytosol)
   Genes: WP_078693226.1 or WP_078693229.1

29. 3-oxoacyl-[acyl-carrier-protein] reductase (n-C18:0), EC 1.1.1.100
   3-Oxooctadecanoyl-[acyl-carrier protein] + H+ + NADPH ⇌ (R)-3-Hydroxyoctadecanoyl-[acyl-carrier protein] + NADP+  (cytosol)
   Genes: WP_078693888.1

30. 3-hydroxyacyl-[acyl-carrier-protein] dehydratase (n-C18:0), EC 4.2.1.61
   (R)-3-Hydroxyoctadecanoyl-[acyl-carrier protein] → H2O + Trans-octadec-2-enoyl-[acyl-carrier protein]  (cytosol)
   Genes: WP_078692661.1

31. Enoyl-[acyl-carrier-protein] reductase (NADH) (n-C18:0), EC 1.3.1.9
   H+ + NADH + Trans-octadec-2-enoyl-[acyl-carrier protein] → NAD+ + Octadecanoyl-ACP (n-C18:0ACP)  (cytosol)
   Genes: WP_078692817.1

32. Acyl-[acyl-carrier-protein] synthetase (n-C14:0), EC 6.2.1.20
   Acyl carrier protein + ATP + Tetradecanoate (n-C14:0) → AMP + Myristoyl-ACP (n-C14:0ACP) + Diphosphate  (cytosol)
   Genes: WP_078692838.1

33. Acyl-[acyl-carrier-protein] synthetase  (n-C14:1), EC 6.2.1.20
   Acyl carrier protein + ATP + Tetradecenoate (n-C14:1) → AMP + Diphosphate + Cis-tetradec-7-enoyl-[acyl-carrier protein] (n-C14:1)  (cytosol)
   Genes: WP_078692838.1

34. 3-oxoacyl-[acyl-carrier-protein] synthase (n-C16:1), EC 2.3.1.41
   H+ + Malonyl-[acyl-carrier protein] + Cis-tetradec-7-enoyl-[acyl-carrier protein] (n-C14:1) → 3-oxo-cis-palm-9-eoyl-[acyl-carrier protein] + Acyl carrier protein + CO2  (cytosol)
   Genes: WP_078693226.1 or WP_078693229.1

35. 3-oxoacyl-[acyl-carrier-protein] reductase (n-C16:1), EC 1.1.1.100
   3-oxo-cis-palm-9-eoyl-[acyl-carrier protein] + H+ + NADPH → (R)-3-hydroxy-cis-palm-9-eoyl-[acyl-carrier protein] + NADP+  (cytosol)
   Genes: WP_078693888.1

36. 3-hydroxyacyl-[acyl-carrier-protein] dehydratase (n-C16:1), EC 4.2.1.61
   (R)-3-hydroxy-cis-palm-9-eoyl-[acyl-carrier protein] → H2O + Trans-3-cis-9-palmitoleoyl-[acyl-carrier protein]  (cytosol)
   Genes: WP_078692661.1

37. Enoyl-[acyl-carrier-protein] reductase (NADH) (n-C16:1), EC 1.3.1.9
   H+ + NADH + Trans-3-cis-9-palmitoleoyl-[acyl-carrier protein] → Cis-hexadec-9-enoyl-[acyl-carrier protein] (n-C16:1) + NAD+  (cytosol)
   Genes: WP_078692817.1

38. 3-oxoacyl-[acyl-carrier-protein] synthase (n-C18:1), EC 2.3.1.179
   H+ + Cis-hexadec-9-enoyl-[acyl-carrier protein] (n-C16:1) + Malonyl-[acyl-carrier protein] → 3-oxo-cis-vacc-11-enoyl-[acyl-carrier protein] + Acyl carrier protein + CO2  (cytosol)
   Genes: WP_078693226.1 or WP_078693229.1

39. 3-oxoacyl-[acyl-carrier-protein] reductase (n-C18:1), EC 1.1.1.100
   3-oxo-cis-vacc-11-enoyl-[acyl-carrier protein] + H+ + NADPH → (R)-3-hydroxy-cis-vacc-11-enoyl-[acyl-carrier protein] + NADP+  (cytosol)
   Genes: WP_078693888.1

40. 3-hydroxyacyl-[acyl-carrier-protein] dehydratase (n-C18:1), EC 4.2.1.61
   (R)-3-hydroxy-cis-vacc-11-enoyl-[acyl-carrier protein] → H2O + Trans-3-cis-11-vacceoyl-[acyl-carrier protein]  (cytosol)
   Genes: WP_078692661.1

41. Enoyl-[acyl-carrier-protein] reductase (NADH) (n-C18:1), EC 1.3.1.9
   H+ + NADH + Trans-3-cis-11-vacceoyl-[acyl-carrier protein] → NAD+ + Cis-octadec-11-enoyl-[acyl-carrier protein] (n-C18:1)  (cytosol)
   Genes: WP_078692817.1

42. Acyl-[acyl-carrier-protein] synthetase  (n-C16:0), EC 6.2.1.20
   Acyl carrier protein + ATP + Hexadecanoate (n-C16:0) → AMP + Palmitoyl-ACP (n-C16:0ACP) + Diphosphate  (cytosol)
   Genes: WP_078692838.1

43. Acyl-[acyl-carrier-protein] synthetase  (n-C16:1)
   Acyl carrier protein + ATP + Hexadecenoate (n-C16:1) → AMP + Cis-hexadec-9-enoyl-[acyl-carrier protein] (n-C16:1) + Diphosphate  (cytosol)
   Genes: WP_078692838.1

44. Acyl-[acyl-carrier-protein] synthetase  (n-C18:1)
   Acyl carrier protein + ATP + Octadecenoate (n-C18:1) → AMP + Cis-octadec-11-enoyl-[acyl-carrier protein] (n-C18:1) + Diphosphate  (cytosol)
   Genes: WP_078692838.1

45. Acyl-[acyl-carrier-protein] synthetase  (n-C18:0), EC 6.2.1.20
   Acyl carrier protein + ATP + Octadecanoate (n-C18:0) → AMP + Octadecanoyl-ACP (n-C18:0ACP) + Diphosphate  (cytosol)
   Genes: WP_078692838.1

46. Acyl-[acyl-carrier-protein] synthetase  (n-C12:0), EC 6.2.1.
   Acyl carrier protein + ATP + Dodecanoate (n-C12:0) → AMP + Dodecanoyl-ACP (n-C12:0ACP) + Diphosphate  (cytosol)
   Genes: WP_078692838.1

47. Acyl-[acyl-carrier-protein] synthetase  (n-C10:0), EC 6.2.1.20
   Acyl carrier protein + ATP + Decanoate (n-C10:0) → AMP + Decanoyl-ACP (n-C10:0ACP) + Diphosphate  (cytosol)
   Genes: WP_078692838.1

48. Fatty-acyl-ACP hydrolase, EC 3.1.2.21
   Decanoyl-ACP (n-C10:0ACP) + H2O → Acyl carrier protein + Decanoate (n-C10:0) + H+  (cytosol)

49. Acyl-[acyl-carrier-protein] synthetase  (n-C8:0), EC 6.2.1.
   Acyl carrier protein + ATP + Octanoate (n-C8:0) → AMP + Octanoyl-ACP (n-C8:0ACP) + Diphosphate  (cytosol)
   Genes: WP_078692838.1

50. Fatty-acyl-ACP hydrolase, EC 3.1.2.21
   H2O + Octanoyl-ACP (n-C8:0ACP) → Acyl carrier protein + H+ + Octanoate (n-C8:0)  (cytosol)

51. Trans-2-decenoyl-ACP isomerase
   Trans-Dec-2-enoyl-[acyl-carrier protein] ⇌ Cis-dec-3-enoyl-[acyl-carrier protein] (n-C10:1)  (cytosol)
   Genes: WP_078692661.1

52. 3-oxoacyl-[acyl-carrier-protein] synthase (n-C12:1), EC 2.3.1.41
   Cis-dec-3-enoyl-[acyl-carrier protein] (n-C10:1) + H+ + Malonyl-[acyl-carrier protein] → 3-oxo-cis-dodec-5-enoyl-[acyl-carrier protein] + Acyl carrier protein + CO2  (cytosol)
   Genes: WP_078693226.1 or WP_078693229.1

53. 3-oxoacyl-[acyl-carrier-protein] reductase (n-C12:1), EC 1.1.1.100
   3-oxo-cis-dodec-5-enoyl-[acyl-carrier protein] + H+ + NADPH → (R)-3-hydroxy-cis-dodec-5-enoyl-[acyl-carrier protein] + NADP+  (cytosol)
   Genes: WP_078693888.1

54. 3-hydroxyacyl-[acyl-carrier-protein] dehydratase (n-C12:1), EC 4.2.1.61
   (R)-3-hydroxy-cis-dodec-5-enoyl-[acyl-carrier protein] → H2O + Trans-3-cis-5-dodecenoyl-[acyl-carrier protein]  (cytosol)
   Genes: WP_078692661.1

55. Enoyl-[acyl-carrier-protein] reductase (NADH) (n-C12:1), EC 1.3.1.9
   H+ + NADH + Trans-3-cis-5-dodecenoyl-[acyl-carrier protein] → Cis-dodec-5-enoyl-[acyl-carrier protein] (n-C12:1) + NAD+  (cytosol)
   Genes: WP_078692817.1

56. 3-oxoacyl-[acyl-carrier-protein] synthase (n-C14:1), EC 2.3.1.41
   Cis-dodec-5-enoyl-[acyl-carrier protein] (n-C12:1) + H+ + Malonyl-[acyl-carrier protein] → 3-oxo-cis-myristol-7-eoyl-[acyl-carrier protein] + Acyl carrier protein + CO2  (cytosol)
   Genes: WP_078693226.1 or WP_078693229.1

57. 3-oxoacyl-[acyl-carrier-protein] reductase (n-C14:1), EC 1.1.1.100
   3-oxo-cis-myristol-7-eoyl-[acyl-carrier protein] + H+ + NADPH → (R)-3-hydroxy-cis-myristol-7-eoyl-[acyl-carrier protein] + NADP+  (cytosol)
   Genes: WP_078693888.1

58. 3-hydroxyacyl-[acyl-carrier-protein] dehydratase (n-C14:1), EC 4.2.1.61
   (R)-3-hydroxy-cis-myristol-7-eoyl-[acyl-carrier protein] → H2O + Trans-3-cis-7-myristoleoyl-[acyl-carrier protein]  (cytosol)
   Genes: WP_078692661.1

59. Enoyl-[acyl-carrier-protein] reductase (NADH) (n-C14:1), EC 1.3.1.9
   H+ + NADH + Trans-3-cis-7-myristoleoyl-[acyl-carrier protein] → NAD+ + Cis-tetradec-7-enoyl-[acyl-carrier protein] (n-C14:1)  (cytosol)
   Genes: WP_078692817.1

60. D-alanine-D-alanine ligase (reversible), EC 6.3.2.4
   2 D-Alanine + ATP ⇌ ADP + D-Alanyl-D-alanine + H+ + Phosphate  (cytosol)
   Genes: WP_078694211.1

61. UDP-N-acetylmuramoyl-L-alanyl-D-glutamyl-meso-2,6-diaminopimeloyl-D-alanyl-D-alanine synthetase, EC 6.3.2.10
   D-Alanyl-D-alanine + ATP + UDP-N-acetylmuramoyl-L-alanyl-D-gamma-glutamyl-meso-2,6-diaminopimelate → ADP + H+ + Phosphate + UDP-N-acetylmuramoyl-L-alanyl-D-glutamyl-meso-2,6-diaminopimeloyl-D-alanyl-D-alanine  (cytosol)
   Genes: WP_078694217.1

62. Phospho-N-acetylmuramoyl-pentapeptide-transferase (meso-2,6-diaminopimelate), EC 2.7.8.13
   Undecaprenyl phosphate + UDP-N-acetylmuramoyl-L-alanyl-D-glutamyl-meso-2,6-diaminopimeloyl-D-alanyl-D-alanine → Undecaprenyl-diphospho-N-acetylmuramoyl-L-alanyl-D-glutamyl-meso-2,6-diaminopimeloyl-D-alanyl-D-alanine + UMP  (cytosol)
   Genes: WP_078694216.1

63. UDP-N-acetylglucosamine-N-acetylmuramyl-(pentapeptide)pyrophosphoryl-undecaprenol N-acetylglucosamine transferase, EC 2.4.1.227
   UDP-N-acetyl-D-glucosamine + Undecaprenyl-diphospho-N-acetylmuramoyl-L-alanyl-D-glutamyl-meso-2,6-diaminopimeloyl-D-alanyl-D-alanine → H+ + Undecaprenyl-diphospho-N-acetylmuramoyl-(N-acetylglucosamine)-L-ala-D-glu-meso-2,6-diaminopimeloyl-D-ala-D-ala + UDP  (cytosol)
   Genes: WP_078694214.1

64. Ethanolamine ammonia-lyase, EC 4.3.1.7
   Ethanolamine → Acetaldehyde + Ammonium  (cytosol)
   Genes: WP_078693643.1 and WP_078693644.1

65. Fatty-acid-CoA ligase (tetradecenoate transport via vectoral Co-A coupling)
   ATP [cytosol] + CoA [cytosol] + H+ [periplasm] + Tetradecenoate (n-C14:1) [periplasm] → AMP [cytosol] + H+ [cytosol] + Diphosphate [cytosol] + Tetradecenoyl-CoA (n-C14:1CoA) [cytosol]

66. Fatty-acid-CoA thioesterase (tetradecenoate)
   H2O + Tetradecenoyl-CoA (n-C14:1CoA) → CoA + H+ + Tetradecenoate (n-C14:1)  (cytosol)

67. Fatty-acid-CoA ligase (hexadecenoate transport via vectoral Co-A coupling)
   ATP [cytosol] + CoA [cytosol] + H+ [periplasm] + Hexadecenoate (n-C16:1) [periplasm] → AMP [cytosol] + H+ [cytosol] + Hexadecenoyl-CoA (n-C16:1CoA) [cytosol] + Diphosphate [cytosol]

68. Fatty-acid-CoA thioesterase (hexadecenoate)
   H2O + Hexadecenoyl-CoA (n-C16:1CoA) → CoA + H+ + Hexadecenoate (n-C16:1)  (cytosol)

69. Glucosamine-1-phosphate N-acetyltransferase, EC 2.3.1.157
   Acetyl-CoA + D-Glucosamine 1-phosphate → N-Acetyl-D-glucosamine 1-phosphate + CoA + H+  (cytosol)
   Genes: WP_078694124.1

70. UDP-N-acetylglucosamine diphosphorylase, EC 2.7.7.23
   N-Acetyl-D-glucosamine 1-phosphate + H+ + UTP → Diphosphate + UDP-N-acetyl-D-glucosamine  (cytosol)
   Genes: WP_078694124.1

71. UDP-N-acetylglucosamine 1-carboxyvinyltransferase, EC 2.5.1.7
   Phosphoenolpyruvate + UDP-N-acetyl-D-glucosamine → Phosphate + UDP-N-acetyl-3-O-(1-carboxyvinyl)-D-glucosamine  (cytosol)
   Genes: WP_078694450.1

72. UDP-N-acetylenolpyruvoylglucosamine reductase, EC 1.3.1.98
   H+ + NADPH + UDP-N-acetyl-3-O-(1-carboxyvinyl)-D-glucosamine → NADP+ + UDP-N-acetylmuramate  (cytosol)
   Genes: WP_078694212.1

73. UDP-N-acetylmuramoyl-L-alanine synthetase, EC 6.3.2.8
   L-Alanine + ATP + UDP-N-acetylmuramate → ADP + H+ + Phosphate + UDP-N-acetylmuramoyl-L-alanine  (cytosol)
   Genes: WP_078694213.1

74. UDP-N-acetylmuramoyl-L-alanyl-D-glutamate synthetase, EC 6.3.2.9
   ATP + D-Glutamate + UDP-N-acetylmuramoyl-L-alanine → ADP + H+ + Phosphate + UDP-N-acetylmuramoyl-L-alanyl-D-glutamate  (cytosol)
   Genes: WP_078694215.1

75. UDP-N-acetylmuramoyl-L-alanyl-D-glutamyl-meso-2,6-diaminopimelate synthetase, EC 6.3.2.13
   Meso-2,6-Diaminoheptanedioate + ATP + UDP-N-acetylmuramoyl-L-alanyl-D-glutamate → ADP + H+ + Phosphate + UDP-N-acetylmuramoyl-L-alanyl-D-gamma-glutamyl-meso-2,6-diaminopimelate  (cytosol)
   Genes: WP_078694133.1

76. Glucose-1-phosphate thymidylyltransferase, EC 2.7.7.24
   DTTP + D-Glucose 1-phosphate + H+ → DTDPglucose + Diphosphate  (cytosol)
   Genes: WP_078693473.1 or WP_078693585.1

77. DTDPglucose 4,6-dehydratase, EC 4.2.1.46
   DTDPglucose → DTDP-4-dehydro-6-deoxy-D-glucose + H2O  (cytosol)
   Genes: WP_078693474.1 or WP_078693485.1

78. DTDP-4-dehydrorhamnose 3,5-epimerase, EC 5.1.3.13
   DTDP-4-dehydro-6-deoxy-D-glucose → DTDP-4-dehydro-6-deoxy-L-mannose  (cytosol)
   Genes: WP_078693486.1

79. DTDP-4-dehydrorhamnose reductase, EC 1.1.1.133
   DTDP-4-dehydro-6-deoxy-L-mannose + H+ + NADPH → DTDP-L-rhamnose + NADP+  (cytosol)
   Genes: WP_078693522.1

80. UTP-glucose-1-phosphate uridylyltransferase (irreversible), EC 2.7.7.9
   D-Glucose 1-phosphate + H+ + UTP → Diphosphate + UDPglucose  (cytosol)
   Genes: WP_078692639.1

81. UDPglucose 6-dehydrogenase, EC 1.1.1.22
   H2O + 2 NAD+ + UDPglucose → 3 H+ + 2 NADH + UDP-D-glucuronate  (cytosol)
   Genes: WP_078693510.1 or WP_078693699.1

82. Glutamine-fructose-6-phosphate transaminase, EC 2.6.1.16
   D-Fructose 6-phosphate + L-Glutamine → D-Glucosamine 6-phosphate + L-Glutamate  (cytosol)
   Genes: WP_078693730.1 or WP_078694824.1

83. Phosphoglucosamine mutase, EC 5.4.2.10
   D-Glucosamine 1-phosphate ⇌ D-Glucosamine 6-phosphate  (cytosol)
   Genes: WP_078694546.1

84. Glutamate racemase, EC 5.1.1.3
   D-Glutamate ⇌ L-Glutamate  (cytosol)
   Genes: WP_078693340.1

85. Murein D,D-carboxypeptidase (murein5px4p) (periplasm), EC 3.4.16.4
   H2O + Two disacharide linked murein units, pentapeptide crosslinked tetrapeptide (A2pm->D-ala) (middle of chain) → D-Alanine + Two disacharide linked murein units, tetrapeptide corsslinked tetrapeptide (A2pm->D-ala) (middle of chain)  (extracellular space)
   Genes: WP_078694672.1

86. Murein D,D-carboxypeptidase (murein5px4px4p) (periplasm), EC 3.4.16.4
   H2O + Three disacharide linked murein units (pentapeptide crosslinked tetrapeptide (A2pm->D-ala) tetrapeptide corsslinked tetrapeptide (A2pm->D-ala)) (middle of chain) → D-Alanine + Three disacharide linked murein units (tetrapeptide crosslinked tetrapeptide (A2pm->D-ala) & tetrapeptide corsslinked tetrapeptide (A2pm->D-ala)) (middle of chain)  (extracellular space)
   Genes: WP_078694672.1

87. Murein D,D-carboxypeptidase (murein5p5p) (periplasm), EC 3.4.16.4
   H2O + Two linked disacharide pentapeptide murein units (uncrosslinked, middle of chain) → D-Alanine + Two linked disacharide pentapeptide and tetrapeptide murein units (uncrosslinked, middle of chain)  (extracellular space)
   Genes: WP_078694672.1

88. Murein D,D-carboxypeptidase (murein5p4p) (periplasm), EC 3.4.16.4
   H2O + Two linked disacharide pentapeptide and tetrapeptide murein units (uncrosslinked, middle of chain) → D-Alanine + Two linked disacharide tetrapeptide murein units (uncrosslinked, middle of chain)  (extracellular space)
   Genes: WP_078694672.1

89. Murein D,D-carboxypeptidase (murein5p3p) (periplasm), EC 3.4.16.4
   H2O + Two linked disacharide pentapeptide and tripeptide murein units (uncrosslinked, middle of chain) → D-Alanine + Two linked disacharide tetrapeptide and tripeptide murein units (uncrosslinked, middle of chain)  (extracellular space)
   Genes: WP_078694672.1

90. Undecaprenyl-diphosphatase
   H2O + Undecaprenyl diphosphate → H+ + Phosphate + Undecaprenyl phosphate  (cytosol)
   Genes: WP_078694580.1

91. Undecaprenyl phosphate 4-amino-4-deoxy L-arabinose synthase
   Undecaprenyl phosphate + Uridine 5''-diphospho-{beta}-4-deoxy-4-amino-L-arabinose → Undecaprenyl phosphate-4-amino-4-deoxy-L-arabinose + UDP  (cytosol)
   Genes: WP_078693696.1

92. Undecaprenyl-diphosphatase (periplasm)
   H2O + Undecaprenyl diphosphate → H+ + Phosphate + Undecaprenyl phosphate  (extracellular space)
   Genes: WP_078694580.1

93. GDP-mannose phyrophosphatase, EC 3.6.1.21
   GDP-D-mannose + H2O → GMP + 2 H+ + D-Mannose 1-phosphate  (cytosol)

94. Mannose-1-phosphate guanylyltransferase (GDP), EC 2.7.7.22
   GDP + H+ + D-Mannose 1-phosphate → GDP-D-mannose + Phosphate  (cytosol)
   Genes: WP_078693559.1